Lipopolysaccharide biosynthesis in Sphingomonas mucosissima

Class: Bacterial outer membrane biogenesis. Proteins placed by automatic annotation (unreviewed entries).

Member: 3-deoxy-8-phosphooctulonate synthase (EC 2.5.1.55). Genes: kdsA (SPMU_12870, A0A245ZT69)
  D-arabinose 5-phosphate + phosphoenolpyruvate + H2O = 3-deoxy-alpha-D-manno-2-octulosonate-8-phosphate + phosphate [RHEA:14053]
